N-acetylneuraminate metabolism in Nitrosomonas stercoris

Class: Amino-sugar metabolism. Proteins placed by automatic annotation (unreviewed entries).

Member: N-acylneuraminate cytidylyltransferase (EC 2.7.7.43). Genes: Nstercoris_01519 (A0A4Y1YQW9)
  an N-acylneuraminate + CTP = a CMP-N-acyl-beta-neuraminate + diphosphate [RHEA:11344]
